One subsystem of EMBL GEMs Cloacibacillus porcorum CL 84, a genome-scale metabolic model of Cloacibacillus porcorum CL 84: 9 reactions and 4 genes.
The model file names no subsystems; reactions are grouped by the subsystem or pathway that their identifiers have in BiGG, VMH, KEGG or MetaCyc, so a group may be only a fragment of its pathway.

1. 4-hydroxybenzaldehyde transport via diffusion (extracellular to periplasm)
   4-Hydroxybenzaldehyde [extracellular space] <-> 4-Hydroxybenzaldehyde [periplasm]

2. Benzaldehyde transport via diffusion (Extra-organism to periplasm)
   Benzaldehyde [periplasm] <-> Benzaldehyde [extracellular space]

3. KDO(2)-lipid IV A transport via vector (periplasm to extracellular)
   KDO(2)-lipid IV(A) [periplasm] -> KDO(2)-lipid IV(A) [extracellular space]

4. Protoheme transport irreversible out via diffusion (periplasm to extracellular)
   Protoheme [periplasm] -> Protoheme [extracellular space]

5. Salmochelin S4 Fe III transport via ton system extracellular
   H+ [periplasm] + Salmochelin-S4-Fe-III [extracellular space] -> H+ [cytosol] + Salmochelin-S4-Fe-III [periplasm]

6. Novobiocin transport via diffusion (extracellular to periplasm)
   Novobiocin [extracellular space] <-> Novobiocin [periplasm]
   Genes: none (spontaneous)

7. Novobiocin transport via TolC system
   H+ [periplasm] + Novobiocin [periplasm] -> H+ [cytosol] + Novobiocin [extracellular space]
   Genes: (BED41_RS08300 and BED41_RS11005 and WP_084002349.1) or (BED41_RS08300 and BED41_RS13545 and WP_084002349.1)

8. Rifampin transport via diffusion (extracellular to periplasm)
   Rifampin [extracellular space] <-> Rifampin [periplasm]
   Genes: none (spontaneous)

9. Rifampin transport via TolC system
   H+ [periplasm] + Rifampin [periplasm] -> H+ [cytosol] + Rifampin [extracellular space]
   Genes: (BED41_RS08300 and BED41_RS11005 and WP_084002349.1) or (BED41_RS08300 and BED41_RS13545 and WP_084002349.1)

Genes: BED41_RS08300, BED41_RS11005, WP_084002349.1, BED41_RS13545

Subsystem: Transport, Outer Membrane